Pathway: Acarbose and validamycin biosynthesis - Mycolicibacterium rufum
KEGG pathway mrf00525
Organism: Mycolicibacterium rufum (Prokaryotes > Bacteria > Actinomycetota > Mycolicibacterium)
The steps and any description are KEGG's general ones. This genome's genes are matched to them by orthology.
Class: Metabolism > Biosynthesis of other secondary metabolites

## Reactions
* D-Glucose 1-phosphate => dTDP-glucose. dTTP + D-Glucose 1-phosphate <=> Diphosphate + dTDP-glucose (R02328, EC 2.7.7.24). Catalysed by glucose-1-phosphate thymidylyltransferase: rfbA (MJO55_02130), rfbA (MJO55_07235).
* dTDP-glucose => dTDP-4-oxo-6-deoxy-D-glucose. dTDP-glucose <=> dTDP-4-oxo-6-deoxy-D-glucose + H2O (R06513, EC 4.2.1.46). Catalysed by dTDP-glucose 4,6-dehydratase: rfbB (MJO55_05620), MJO55_13645.

## Compounds on the reference map, across all species
D-Glucose 1-phosphate; dTDP-glucose; dTDP-4-amino-4,6-dideoxy-D-glucose; Acarbose; dTDP-4-oxo-6-deoxy-D-glucose; Validamycin A; 2-epi-5-epi-Valiolone; 2-epi-5-epi-Valiolone 7-phosphate; 5-epi-Valiolone 7-phosphate; 5-epi-Valiolone; 2-Keto-5-epi-valiolone; Valienone; Valienone 7-phosphate; Salbostatin; Cetoniacytone A; Validoxylamine A; alpha-D-Sedoheptulopyranose 7-phosphate; Acarbose 7IV-phosphate; 5-epi-Valiolol 7-phosphate; 1-epi-Valienol 7-phosphate; 1,7-Diphospho-1-epi-valienol; NDP-1-epi-valienol 7-phosphate; dTDP-acarviose-7-phosphate; 1-epi-Valienol 1-phosphate; NDP-1-epi-valienol; Salbostatin 6'-phosphate; Validamine 7-phosphate; Validone 7-phosphate; Validoxylamine A 7'-phosphate; 2-Amino-5-epi-valiolone; 2-Aminovalienone; Cetoniacytone B; Validamycin B; Valienol 1-phosphate; GDP-valienol; Valienol 7-phosphate

## Related pathways
* Pentose phosphate pathway; Amino sugar and nucleotide sugar metabolism
